Organism: Streptomyces echinatus. Proteins placed by automatic annotation (unreviewed entries).

Sub-pathway: 2-amino-4-hydroxy-6-hydroxymethyl-7,8-dihydropteridine diphosphate from 7,8-dihydroneopterin triphosphate
Step 3 of 4: dihydroneopterin aldolase (EC 4.1.2.25). Genes: FHS34_008141 (A0A7W9Q3D5)
  7,8-dihydroneopterin = 6-hydroxymethyl-7,8-dihydropterin + glycolaldehyde [RHEA:10540]
Step 4 of 4: 2-amino-4-hydroxy-6-hydroxymethyldihydropteridine diphosphokinase (EC 2.7.6.3). Genes: FHS34_008140 (A0A7W9Q322)
  6-hydroxymethyl-7,8-dihydropterin + ATP = (7,8-dihydropterin-6-yl)methyl diphosphate + AMP + H(+) [RHEA:11412]

Sub-pathway: 7,8-dihydrofolate from 2-amino-4-hydroxy-6-hydroxymethyl-7,8-dihydropteridine diphosphate and 4-aminobenzoate
Step 1 of 2: dihydropteroate synthase (EC 2.5.1.15). Genes: FHS34_008143 (A0A7W9Q2W6)
  (7,8-dihydropterin-6-yl)methyl diphosphate + 4-aminobenzoate = 7,8-dihydropteroate + diphosphate [RHEA:19949]

Pathway: tetrahydrofolate biosynthesis (cofactor biosynthesis) in Streptomyces echinatus.
